Protein pupylation in Corynebacterium testudinoris

Class: Protein modification. Proteins placed by automatic annotation (unreviewed entries).

Other members. Genes: pafA (CTEST_06610, A0A0G3H7M8)
